L-phenylalanine degradation in Actinidia rufa

Class: Amino-acid degradation. Proteins placed by automatic annotation (unreviewed entries).

Sub-pathway: acetoacetate and fumarate from L-phenylalanine
Step 4 of 6: homogentisate 1,2-dioxygenase (EC 1.13.11.5). Genes: Acr_23g0008010 (A0A7J0GNM6)
  homogentisate + O2 = 4-maleylacetoacetate + H(+) [RHEA:15449]
Step 6 of 6: fumarylacetoacetase (EC 3.7.1.2). Genes: Acr_00g0013950 (A0A7J0DBW6), Acr_07g0008450 (A0A7J0EW76), Acr_08g0000800 (A0A7J0EZ16), Acr_08g0000020 (A0A7J0EZI5), Acr_15g0007170 (A0A7J0FVZ6)
  4-fumarylacetoacetate + H2O = acetoacetate + fumarate + H(+) [RHEA:10244]
